# Dioxin degradation - Burkholderia pseudomallei 1710b
KEGG pathway bpm00621
Organism: Burkholderia pseudomallei 1710b (Prokaryotes > Bacteria > Betaproteobacteria > Burkholderia)
Genes are placed on KEGG's reference pathway by orthology. The organism may not use every step.
Class: Metabolism > Xenobiotics biodegradation and metabolism

Dioxins and dioxin-like compounds, including PCDDs, PCDFs and PCBs, are persistent organic pollutants (POPs) that are resistant to environmental degradation. However, POPs can be degraded by certain microorganisms with acquisition of a novel set of enzymes, such as biphenyl degradation by Paraburkholderia xenovorans LB400 involving four novel enzymes encoded in operon-like structures. DDT, another POP, and carbazol are also known to be degraded in similar pathways.

Reactions:
- 4-Hydroxy-2-oxopentanoate => Pyruvate + Acetaldehyde. Acetaldehyde + Pyruvate <=> 4-Hydroxy-2-oxopentanoate (R00750, EC 4.1.3.39). Catalysed by 4-hydroxy 2-oxovalerate aldolase: mhpE (BURPS1710b_A0890).
- Acetaldehyde => Acetyl-CoA. Acetaldehyde + CoA + NAD+ <=> Acetyl-CoA + NADH + H+ (R00228, EC 1.2.1.10). Catalysed by acetaldehyde dehydrogenase: mhpF (BURPS1710b_A0891).
- 2-Hydroxymuconate <=> gamma-Oxalocrotonate (R03966, EC 5.3.2.6). Catalysed by 4-oxalocrotonate tautomerase: BURPS1710b_A0873.
